Organism: Beta vulgaris subsp. vulgaris
Source: MapMan bin assignment (MapMan store resource 534)

Genes assigned to this bin (8):
bv7_171110_ethm, bv5_110840_fsfm, bv5_098460_cpcs, bv1_002690_jitd, bv7_171070_ynza, bv5_106500_pdus, bv3_055110_rukx, bv6_142230_psiy

MapMan bin: Solute transport > channels > anion channel (QUAC/ALMT)
Identifier: 24.3.11
Parent bin: Solute transport > channels
